# Cellular respiration > oxidative phosphorylation > cytochrome c oxidase complex > components

Organism: Cyanidioschyzon merolae
Source: MapMan bin assignment (Mercator4 X4, Ensembl Plants 39)

Cellular respiration > oxidative phosphorylation > cytochrome c oxidase complex > components > COX1 component (1):
- cox1

Cellular respiration > oxidative phosphorylation > cytochrome c oxidase complex > components > COX2 component (1):
cox2

Cellular respiration > oxidative phosphorylation > cytochrome c oxidase complex > components > COX3 component (1):
cox3

Cellular respiration > oxidative phosphorylation > cytochrome c oxidase complex > components > COX5b component (1):
CYME_CML098C

Cellular respiration > oxidative phosphorylation > cytochrome c oxidase complex > components > COX6a component (1):
- CYME_CMJ036C (cytochrome c oxidase subunit VIa)

Cellular respiration > oxidative phosphorylation > cytochrome c oxidase complex > components > COX6b component (1):
- CYME_CMR404C (cytochrome c oxidase subunit VIb)

Identifier: 2.4.5.1
Parent bin: Cellular respiration > oxidative phosphorylation > cytochrome c oxidase complex
Child terms with annotated genes: Cellular respiration > oxidative phosphorylation > cytochrome c oxidase complex > components > COX1 component (1); Cellular respiration > oxidative phosphorylation > cytochrome c oxidase complex > components > COX2 component (1); Cellular respiration > oxidative phosphorylation > cytochrome c oxidase complex > components > COX3 component (1); Cellular respiration > oxidative phosphorylation > cytochrome c oxidase complex > components > COX5b component (1); Cellular respiration > oxidative phosphorylation > cytochrome c oxidase complex > components > COX6a component (1); Cellular respiration > oxidative phosphorylation > cytochrome c oxidase complex > components > COX6b component (1)
